Organism: Oryza brachyantha
Source: PlantRegMap (part 3 of 3)
Method: promoter scan with the factor's binding motif, no further support

Genes with the motif in their promoter, continued:
OB07G20550, OB07G20560, OB07G20580, OB07G20630, OB07G20640, OB07G20650, OB07G20690, OB07G20700, OB07G20720, OB07G20750, OB07G20760, OB07G20790, OB07G20800, OB07G20820, OB07G20860, OB07G20890, OB07G20900, OB07G20960, OB07G21020, OB07G21050, OB07G21070, OB07G21090, OB07G21110, OB07G21150, OB07G21190,
OB07G21200, OB07G21240, OB07G21250, OB07G21280, OB07G21360, OB07G21470, OB07G21490, OB07G21520, OB07G21540, OB07G21560, OB07G21610, OB07G21620, OB07G21710, OB07G21730, OB07G21750, OB07G21780, OB07G21910, OB07G22000, OB07G22010, OB07G22050, OB07G22060, OB07G22100, OB07G22120, OB07G22140, OB07G22220,
OB07G22330, OB07G22370, OB07G22390, OB07G22410, OB07G22440, OB07G22470, OB07G22510, OB07G22530, OB07G22560, OB07G22650, OB07G22700, OB07G22740, OB07G22860, OB07G22890, OB07G22900, OB07G22910, OB07G22920, OB07G22930, OB07G22980, OB07G22990, OB07G23000, OB07G23010, OB07G23020, OB07G23030, OB07G23060,
OB07G23070, OB07G23180, OB07G23290, OB07G23370, OB07G23380, OB07G23390, OB07G23420, OB07G23580, OB07G23610, OB07G23660, OB07G23720, OB07G23730, OB07G23760, OB07G23800, OB07G23820, OB07G23840, OB07G23910, OB07G23930, OB07G23960, OB07G23970, OB07G24030, OB07G24040, OB07G24090, OB07G24140, OB07G24200,
OB07G24220, OB07G24380, OB07G24390, OB07G24470, OB07G24520, OB07G24610, OB07G24620, OB07G24680, OB07G24770, OB07G24790, OB07G24890, OB07G25000, OB07G25090, OB07G25220, OB07G25360, OB07G25370, OB07G25400, OB07G25450, OB07G25570, OB07G25680, OB07G25920, OB07G25990, OB07G26040, OB07G26100, OB07G26160,
OB07G26190, OB07G26200, OB07G26400, OB07G26450, OB07G26560, OB07G26570, OB07G26580, OB07G26610, OB07G26620, OB07G26760, OB07G26800, OB07G26900, OB07G26910, OB07G27030, OB07G27130, OB07G27140, OB07G27160, OB07G27170, OB07G27180, OB07G27200, OB07G27220, OB07G27230, OB07G27260, OB07G27280, OB07G27300,
OB07G27330, OB07G27390, OB07G27400, OB07G27450, OB07G27510, OB07G27560, OB07G27610, OB07G27630, OB07G27650, OB07G27660, OB07G27690, OB07G27730, OB07G27770, OB07G27850, OB07G27950, OB07G27970, OB07G28070, OB07G28080, OB07G28110, OB07G28120, OB07G28190, OB07G28210, OB07G28260, OB07G28290, OB07G28300,
OB07G28310, OB07G28320, OB07G28350, OB07G28360, OB07G28370, OB07G28380, OB07G28400, OB07G28470, OB07G28480, OB07G28580, OB07G28610, OB07G28640, OB07G28740, OB07G28760, OB07G28770, OB07G28780, OB07G28880, OB07G28900, OB07G28910, OB07G28920, OB07G28950, OB07G29010, OB07G29030, OB07G29080, OB07G29170,
OB07G29250, OB07G29290, OB07G29310, OB07G29360, OB07G29410, OB07G29420, OB07G29620, OB07G29730, OB07G29780, OB07G29870, OB07G29900, OB07G29920, OB07G29930, OB07G29940, OB07G30070, OB07G30150, OB07G30200, OB07G30270, OB07G30340, OB07G30360, OB07G30370, OB07G30380, OB07G30390, OB07G30430, OB07G30470,
OB07G30570, OB07G30620, OB07G30650, OB07G30700, OB07G30760, OB07G30770, OB07G30930, OB07G30960, OB07G31010, OB07G31080, OB07G31090, OB07G31130, OB07G31180, OB07G31210, OB07G31220, OB07G31230, OB07G31280, OB07G31310, OB07G31520, OB07G31600, OB07G31610, OB07G31840, OB07G31900, OB07G31990, OB07G32010,
OB07G32060, OB07G32080, OB07G32130, OB07G32240, OB07G32300, OB07G32330, OB07G32410, OB07G32450, OB07G32460, OB07G32510, OB07G32610, OB07G32670, OB07G32750, OB07G32760, OB07G32770, OB07G32820, OB07G32850, OB07G32860, OB07G32900, OB07G32950, OB07G33020, OB07G33030, OB08G10140, OB08G10150, OB08G10170,
OB08G10210, OB08G10220, OB08G10320, OB08G10350, OB08G10410, OB08G10470, OB08G10600, OB08G10610, OB08G10660, OB08G10670, OB08G10700, OB08G10820, OB08G10830, OB08G10960, OB08G11100, OB08G11120, OB08G11170, OB08G11180, OB08G11210, OB08G11220, OB08G11250, OB08G11260, OB08G11290, OB08G11330, OB08G11370,
OB08G11390, OB08G11410, OB08G11420, OB08G11450, OB08G11470, OB08G11490, OB08G11520, OB08G11530, OB08G11630, OB08G11640, OB08G11670, OB08G11680, OB08G11740, OB08G11800, OB08G11850, OB08G12020, OB08G12090, OB08G12230, OB08G12260, OB08G12360, OB08G12370, OB08G12400, OB08G12420, OB08G12470, OB08G12480,
OB08G12500, OB08G12540, OB08G12550, OB08G12600, OB08G12650, OB08G12710, OB08G12750, OB08G12760, OB08G12800, OB08G12810, OB08G12850, OB08G12860, OB08G12870, OB08G12920, OB08G12940, OB08G12970, OB08G13000, OB08G13010, OB08G13020, OB08G13070, OB08G13110, OB08G13220, OB08G13250, OB08G13300, OB08G13480,
OB08G13500, OB08G13520, OB08G13550, OB08G13580, OB08G13590, OB08G13660, OB08G13730, OB08G13770, OB08G13800, OB08G13810, OB08G13880, OB08G13890, OB08G13910, OB08G13920, OB08G13990, OB08G14030, OB08G14040, OB08G14050, OB08G14090, OB08G14130, OB08G14150, OB08G14200, OB08G14220, OB08G14370, OB08G14380,
OB08G14390, OB08G14460, OB08G14520, OB08G14530, OB08G14540, OB08G14600, OB08G14700, OB08G14740, OB08G14780, OB08G14790, OB08G14800, OB08G15040, OB08G15050, OB08G15100, OB08G15330, OB08G15360, OB08G15380, OB08G15510, OB08G15530, OB08G15590, OB08G15670, OB08G15690, OB08G15700, OB08G15730, OB08G15780,
OB08G15860, OB08G15870, OB08G15890, OB08G15940, OB08G15970, OB08G16010, OB08G16250, OB08G16310, OB08G16390, OB08G16410, OB08G16420, OB08G16430, OB08G16490, OB08G16500, OB08G16570, OB08G16670, OB08G16690, OB08G16740, OB08G16780, OB08G16830, OB08G16970, OB08G17010, OB08G17020, OB08G17060, OB08G17070,
OB08G17090, OB08G17150, OB08G17170, OB08G17190, OB08G17290, OB08G17350, OB08G17370, OB08G17380, OB08G17400, OB08G17520, OB08G17570, OB08G17660, OB08G17670, OB08G17750, OB08G17810, OB08G17820, OB08G17880, OB08G17920, OB08G17930, OB08G17980, OB08G18020, OB08G18170, OB08G18200, OB08G18210, OB08G18340,
OB08G18360, OB08G18370, OB08G18400, OB08G18410, OB08G18420, OB08G18440, OB08G18500, OB08G18520, OB08G18550, OB08G18570, OB08G18740, OB08G18790, OB08G18850, OB08G18880, OB08G18890, OB08G18980, OB08G18990, OB08G19020, OB08G19080, OB08G19090, OB08G19100, OB08G19110, OB08G19230, OB08G19260, OB08G19270,
OB08G19280, OB08G19320, OB08G19410, OB08G19430, OB08G19440, OB08G19490, OB08G19520, OB08G19530, OB08G19550, OB08G19570, OB08G19770, OB08G19790, OB08G19810, OB08G19830, OB08G19950, OB08G20000, OB08G20050, OB08G20060, OB08G20150, OB08G20160, OB08G20170, OB08G20240, OB08G20340, OB08G20450, OB08G20630,
OB08G20640, OB08G20730, OB08G20750, OB08G20850, OB08G20880, OB08G20980, OB08G21020, OB08G21030, OB08G21120, OB08G21140, OB08G21180, OB08G21190, OB08G21240, OB08G21290, OB08G21360, OB08G21400, OB08G21410, OB08G21430, OB08G21580, OB08G21660, OB08G21770, OB08G21830, OB08G21850, OB08G21940, OB08G21950,
OB08G22050, OB08G22090, OB08G22150, OB08G22190, OB08G22250, OB08G22260, OB08G22290, OB08G22360, OB08G22370, OB08G22430, OB08G22440, OB08G22530, OB08G22550, OB08G22560, OB08G22700, OB08G22810, OB08G22820, OB08G22840, OB08G22850, OB08G22890, OB08G22960, OB08G23060, OB08G23130, OB08G23140, OB08G23150,
OB08G23250, OB08G23260, OB08G23310, OB08G23320, OB08G23340, OB08G23390, OB08G23460, OB08G23470, OB08G23520, OB08G23560, OB08G23610, OB08G23620, OB08G23670, OB08G23720, OB08G23730, OB08G23760, OB08G23780, OB08G23800, OB08G23830, OB08G23840, OB08G23860, OB08G23950, OB08G24000, OB08G24040, OB08G24050,
OB08G24070, OB08G24120, OB08G24140, OB08G24160, OB08G24280, OB08G24290, OB08G24370, OB08G24390, OB08G24460, OB08G24480, OB08G24490, OB08G24540, OB08G24590, OB08G24660, OB08G24690, OB08G24720, OB08G24820, OB08G24890, OB08G24920, OB08G25060, OB08G25120, OB08G25140, OB08G25150, OB08G25160, OB08G25290,
OB08G25440, OB08G25450, OB08G25510, OB08G25550, OB08G25560, OB08G25600, OB08G25680, OB08G25710, OB08G25720, OB08G25770, OB08G25850, OB08G25960, OB08G25970, OB08G25980, OB08G26040, OB08G26160, OB08G26170, OB08G26280, OB08G26320, OB08G26450, OB08G26540, OB08G26580, OB08G26590, OB08G26600, OB08G26620,
OB08G26660, OB08G26750, OB08G26760, OB08G26780, OB08G26790, OB08G26920, OB08G26990, OB08G27000, OB08G27050, OB08G27130, OB08G27160, OB08G27190, OB08G27230, OB08G27240, OB08G27330, OB08G27340, OB08G27380, OB08G27410, OB08G27440, OB08G27530, OB08G27540, OB08G27580, OB08G27680, OB08G27720, OB08G27760,
OB08G27800, OB08G27810, OB08G27820, OB08G27870, OB08G27880, OB08G27890, OB08G27930, OB08G27950, OB08G28000, OB08G28010, OB08G28020, OB08G28080, OB08G28140, OB08G28150, OB08G28260, OB08G28380, OB08G28400, OB08G28430, OB08G28440, OB08G28530, OB08G28650, OB08G28700, OB08G28750, OB08G28760, OB08G28770,
OB08G28850, OB08G28860, OB08G28940, OB08G28950, OB08G28990, OB08G29000, OB08G29040, OB08G29070, OB08G29090, OB08G29170, OB08G29240, OB08G29370, OB08G29420, OB08G29440, OB08G29500, OB08G29510, OB08G29530, OB08G29560, OB08G29610, OB08G29620, OB08G29640, OB08G29680, OB08G29720, OB08G30030, OB08G30040,
OB08G30070, OB08G30080, OB08G30140, OB08G30200, OB08G30270, OB08G30310, OB08G30320, OB08G30340, OB08G30390, OB08G30420, OB08G30460, OB08G30470, OB08G30610, OB08G30740, OB08G30770, OB08G30780, OB08G30810, OB08G30830, OB08G30840, OB08G30890, OB08G30900, OB08G30910, OB09G10010, OB09G10030, OB09G10050,
OB09G10060, OB09G10260, OB09G10350, OB09G10390, OB09G10400, OB09G10460, OB09G10480, OB09G10490, OB09G10510, OB09G10600, OB09G10620, OB09G10670, OB09G10680, OB09G10900, OB09G10920, OB09G10980, OB09G11010, OB09G11080, OB09G11390, OB09G11450, OB09G11460, OB09G11570, OB09G11580, OB09G11590, OB09G11630,
OB09G11670, OB09G11690, OB09G11700, OB09G11740, OB09G11780, OB09G11800, OB09G12020, OB09G12130, OB09G12140, OB09G12200, OB09G12220, OB09G12310, OB09G12340, OB09G12350, OB09G12430, OB09G12440, OB09G12520, OB09G12550, OB09G12600, OB09G12630, OB09G12760, OB09G13070, OB09G13250, OB09G13280, OB09G13450,
OB09G13470, OB09G13500, OB09G13600, OB09G13630, OB09G13640, OB09G13650, OB09G13680, OB09G13740, OB09G13810, OB09G13970, OB09G14080, OB09G14110, OB09G14220, OB09G14280, OB09G14600, OB09G14660, OB09G14680, OB09G14690, OB09G14730, OB09G14800, OB09G14820, OB09G14830, OB09G14870, OB09G14880, OB09G14960,
OB09G14990, OB09G15000, OB09G15030, OB09G15090, OB09G15300, OB09G15310, OB09G15340, OB09G15350, OB09G15390, OB09G15440, OB09G15460, OB09G15520, OB09G15530, OB09G15550, OB09G15570, OB09G15600, OB09G15630, OB09G15640, OB09G15650, OB09G15670, OB09G15690, OB09G15780, OB09G15800, OB09G15930, OB09G16020,
OB09G16030, OB09G16040, OB09G16050, OB09G16090, OB09G16150, OB09G16180, OB09G16210, OB09G16220, OB09G16230, OB09G16240, OB09G16300, OB09G16310, OB09G16390, OB09G16500, OB09G16530, OB09G16570, OB09G16580, OB09G16600, OB09G16650, OB09G16750, OB09G16770, OB09G16780, OB09G16790, OB09G16880, OB09G16980,
OB09G17060, OB09G17090, OB09G17150, OB09G17200, OB09G17220, OB09G17240, OB09G17290, OB09G17340, OB09G17350, OB09G17370, OB09G17380, OB09G17420, OB09G17440, OB09G17590, OB09G17620, OB09G17640, OB09G17670, OB09G17730, OB09G17740, OB09G17750, OB09G17770, OB09G17780, OB09G17870, OB09G17910, OB09G17920,
OB09G17980, OB09G18000, OB09G18070, OB09G18080, OB09G18130, OB09G18280, OB09G18310, OB09G18320, OB09G18390, OB09G18420, OB09G18450, OB09G18520, OB09G18530, OB09G18550, OB09G18560, OB09G18570, OB09G18590, OB09G18600, OB09G18620, OB09G18630, OB09G18640, OB09G18670, OB09G18740, OB09G18830, OB09G18860,
OB09G18940, OB09G18970, OB09G18980, OB09G18990, OB09G19010, OB09G19130, OB09G19190, OB09G19280, OB09G19290, OB09G19400, OB09G19440, OB09G19600, OB09G19610, OB09G19680, OB09G19690, OB09G19710, OB09G19730, OB09G19770, OB09G19790, OB09G19810, OB09G19890, OB09G20030, OB09G20060, OB09G20100, OB09G20380,
OB09G20400, OB09G20440, OB09G20470, OB09G20490, OB09G20500, OB09G20510, OB09G20530, OB09G20540, OB09G20670, OB09G20730, OB09G20790, OB09G20860, OB09G21010, OB09G21050, OB09G21080, OB09G21170, OB09G21190, OB09G21200, OB09G21240, OB09G21370, OB09G21390, OB09G21420, OB09G21480, OB09G21570, OB09G21580,
OB09G21620, OB09G21670, OB09G21680, OB09G21700, OB09G21710, OB09G21750, OB09G21760, OB09G21820, OB09G21860, OB09G21870, OB09G21880, OB09G21920, OB09G21930, OB09G22050, OB09G22160, OB09G22200, OB09G22310, OB09G22350, OB09G22490, OB09G22510, OB09G22570, OB09G22650, OB09G22660, OB09G22780, OB09G22890,
OB09G22930, OB09G23020, OB09G23030, OB09G23050, OB09G23070, OB09G23090, OB09G23160, OB09G23200, OB09G23210, OB09G23240, OB09G23260, OB09G23310, OB09G23330, OB09G23390, OB09G23400, OB09G23480, OB09G23500, OB09G23520, OB09G23600, OB09G23610, OB09G23620, OB09G23630, OB09G23670, OB09G23740, OB09G23770,
OB09G23780, OB09G23820, OB09G23830, OB09G23850, OB09G23880, OB09G23950, OB09G23980, OB09G24010, OB09G24060, OB09G24090, OB09G24130, OB09G24150, OB09G24190, OB09G24200, OB09G24290, OB09G24330, OB09G24350, OB09G24420, OB09G24430, OB09G24520, OB09G24530, OB09G24630, OB09G24640, OB09G24700, OB09G24730,
OB09G24790, OB09G24860, OB09G24960, OB09G25160, OB09G25240, OB09G25320, OB09G25380, OB09G25410, OB09G25430, OB09G25500, OB09G25550, OB09G25560, OB09G25620, OB09G25660, OB09G25700, OB09G25750, OB09G25760, OB09G25790, OB09G25840, OB09G25940, OB09G26120, OB09G26140, OB09G26240, OB09G26250, OB09G26260,
OB09G26270, OB09G26350, OB09G26360, OB09G26400, OB09G26490, OB09G26570, OB09G26650, OB09G26720, OB09G26740, OB09G26830, OB09G26870, OB09G26880, OB09G27030, OB09G27060, OB09G27090, OB09G27110, OB09G27130, OB09G27150, OB09G27170, OB09G27190, OB09G27230, OB09G27240, OB09G27270, OB09G27290, OB10G10040,
OB10G10110, OB10G10130, OB10G10160, OB10G10290, OB10G10300, OB10G10420, OB10G10530, OB10G10540, OB10G10610, OB10G10620, OB10G10650, OB10G10750, OB10G10810, OB10G10830, OB10G10870, OB10G10910, OB10G10960, OB10G10970, OB10G11080, OB10G11370, OB10G11390, OB10G11410, OB10G11470, OB10G11480, OB10G11490,
OB10G11560, OB10G11590, OB10G11600, OB10G11660, OB10G11680, OB10G11730, OB10G11740, OB10G11780, OB10G11790, OB10G11830, OB10G11890, OB10G11950, OB10G11990, OB10G12030, OB10G12040, OB10G12110, OB10G12130, OB10G12140, OB10G12160, OB10G12190, OB10G12200, OB10G12210, OB10G12220, OB10G12270, OB10G12280,
OB10G12310, OB10G12320, OB10G12330, OB10G12360, OB10G12400, OB10G12530, OB10G12580, OB10G12640, OB10G12890, OB10G12920, OB10G12990, OB10G13000, OB10G13010, OB10G13030, OB10G13060, OB10G13100, OB10G13110, OB10G13290, OB10G13300, OB10G13370, OB10G13450, OB10G13610, OB10G13640, OB10G13710, OB10G13750,
OB10G13870, OB10G13930, OB10G14070, OB10G14080, OB10G14300, OB10G14320, OB10G14380, OB10G14420, OB10G14470, OB10G14610, OB10G14620, OB10G14640, OB10G14720, OB10G14730, OB10G14740, OB10G14750, OB10G14810, OB10G14830, OB10G14870, OB10G14880, OB10G14930, OB10G14950, OB10G15000, OB10G15150, OB10G15250,
OB10G15400, OB10G15430, OB10G15460, OB10G15670, OB10G15680, OB10G15750, OB10G15820, OB10G15860, OB10G15930, OB10G16010, OB10G16020, OB10G16040, OB10G16050, OB10G16070, OB10G16090, OB10G16130, OB10G16150, OB10G16160, OB10G16200, OB10G16220, OB10G16300, OB10G16310, OB10G16320, OB10G16380, OB10G16390,
OB10G16440, OB10G16490, OB10G16500, OB10G16520, OB10G16660, OB10G16680, OB10G16700, OB10G16710, OB10G16730, OB10G16820, OB10G16830, OB10G16860, OB10G16910, OB10G16920, OB10G16930, OB10G17010, OB10G17030, OB10G17050, OB10G17090, OB10G17130, OB10G17150, OB10G17270, OB10G17280, OB10G17290, OB10G17320,
OB10G17330, OB10G17350, OB10G17360, OB10G17370, OB10G17390, OB10G17430, OB10G17480, OB10G17490, OB10G17500, OB10G17540, OB10G17560, OB10G17630, OB10G17690, OB10G17720, OB10G17880, OB10G17890, OB10G17900, OB10G17940, OB10G17960, OB10G18010, OB10G18080, OB10G18100, OB10G18130, OB10G18180, OB10G18300,
OB10G18310, OB10G18390, OB10G18490, OB10G18500, OB10G18510, OB10G18520, OB10G18540, OB10G18550, OB10G18560, OB10G18690, OB10G18700, OB10G18790, OB10G18810, OB10G18900, OB10G18910, OB10G19030, OB10G19090, OB10G19150, OB10G19280, OB10G19420, OB10G19480, OB10G19590, OB10G19620, OB10G19640, OB10G19720,
OB10G19730, OB10G19740, OB10G19760, OB10G19780, OB10G19820, OB10G19930, OB10G20030, OB10G20100, OB10G20180, OB10G20200, OB10G20210, OB10G20230, OB10G20240, OB10G20270, OB10G20300, OB10G20320, OB10G20330, OB10G20350, OB10G20390, OB10G20430, OB10G20440, OB10G20450, OB10G20510, OB10G20540, OB10G20550,
OB10G20570, OB10G20600, OB10G20610, OB10G20640, OB10G20720, OB10G20740, OB10G20830, OB10G20840, OB10G20850, OB10G20900, OB10G20920, OB10G20950, OB10G20960, OB10G20970, OB10G20990, OB10G21000, OB10G21010, OB10G21050, OB10G21070, OB10G21080, OB10G21100, OB10G21130, OB10G21150, OB10G21200, OB10G21220,
OB10G21240, OB10G21350, OB10G21440, OB10G21470, OB10G21530, OB10G21540, OB10G21550, OB10G21570, OB10G21590, OB10G21600, OB10G21670, OB10G21690, OB10G21700, OB10G21770, OB10G21810, OB10G21830, OB10G21880, OB10G21920, OB10G21940, OB10G21960, OB10G22080, OB10G22120, OB10G22130, OB10G22140, OB10G22150,
OB10G22170, OB10G22190, OB10G22210, OB10G22230, OB10G22240, OB10G22310, OB10G22370, OB10G22380, OB10G22410, OB10G22460, OB10G22470, OB10G22530, OB10G22570, OB10G22590, OB10G22650, OB10G22680, OB10G22700, OB10G22740, OB10G22790, OB10G22800, OB10G22890, OB10G22960, OB10G22970, OB10G22980, OB10G23010,
OB10G23020, OB10G23030, OB10G23080, OB10G23120, OB10G23130, OB10G23180, OB10G23200, OB10G23240, OB10G23270, OB10G23320, OB10G23400, OB10G23410, OB10G23420, OB10G23440, OB10G23470, OB10G23600, OB10G23730, OB10G23830, OB10G23880, OB10G23960, OB10G24040, OB10G24050, OB10G24070, OB10G24080, OB10G24090,
OB10G24140, OB10G24240, OB10G24270, OB10G24380, OB10G24390, OB10G24400, OB10G24480, OB10G24520, OB10G24530, OB10G24540, OB10G24560, OB10G24670, OB10G24680, OB10G24790, OB10G24830, OB10G24840, OB10G24850, OB10G24930, OB10G25090, OB10G25100, OB10G25110, OB10G25170, OB10G25200, OB10G25210, OB10G25230,
OB10G25240, OB10G25260, OB10G25270, OB10G25310, OB10G25380, OB10G25480, OB10G25610, OB10G25700, OB10G25770, OB10G25890, OB10G25900, OB10G26060, OB10G26070, OB10G26170, OB10G26230, OB10G26400, OB10G26410, OB10G26460, OB10G26470, OB10G26490, OB10G26590, OB10G26700, OB10G26760, OB10G26830, OB10G26980,
OB10G27040, OB10G27060, OB10G27110, OB10G27120, Ob11g0080L20_6, Ob11g0082C11_17, OB11G10050, OB11G10130, OB11G10240, OB11G10370, OB11G10380, OB11G10400, OB11G10500, OB11G10540, OB11G10580, OB11G10720, OB11G10790, OB11G10880, OB11G10930, OB11G10970, OB11G11020, OB11G11050, OB11G11080, OB11G11090, OB11G11120,
OB11G11180, OB11G11220, OB11G11340, OB11G11380, OB11G11430, OB11G11480, OB11G11490, OB11G11500, OB11G11560, OB11G11730, OB11G11760, OB11G11800, OB11G11820, OB11G11850, OB11G11860, OB11G11890, OB11G11960, OB11G12010, OB11G12100, OB11G12120, OB11G12190, OB11G12270, OB11G12310, OB11G12330, OB11G12400,
OB11G12490, OB11G12520, OB11G12580, OB11G12610, OB11G12670, OB11G12770, OB11G12810, OB11G12820, OB11G12850, OB11G12870, OB11G12970, OB11G13020, OB11G13030, OB11G13080, OB11G13110, OB11G13220, OB11G13230, OB11G13240, OB11G13270, OB11G13280, OB11G13370, OB11G13380, OB11G13390, OB11G13440, OB11G13480,
OB11G13510, OB11G13540, OB11G13550, OB11G13570, OB11G13580, OB11G13750, OB11G13880, OB11G13910, OB11G13940, OB11G13950, OB11G13960, OB11G13980, OB11G13990, OB11G14000, OB11G14150, OB11G14160, OB11G14210, OB11G14260, OB11G14270, OB11G14330, OB11G14400, OB11G14440, OB11G14460, OB11G14470, OB11G14540,
OB11G14580, OB11G14640, OB11G14730, OB11G14770, OB11G14780, OB11G14790, OB11G14820, OB11G14830, OB11G14840, OB11G14850, OB11G14860, OB11G14890, OB11G14940, OB11G14970, OB11G14980, OB11G15010, OB11G15100, OB11G15150, OB11G15210, OB11G15290, OB11G15300, OB11G15360, OB11G15420, OB11G15580, OB11G15620,
OB11G15670, OB11G15700, OB11G15780, OB11G15960, OB11G15970, OB11G15980, OB11G16010, OB11G16020, OB11G16070, OB11G16190, OB11G16210, OB11G16220, OB11G16240, OB11G16280, OB11G16300, OB11G16330, OB11G16430, OB11G16450, OB11G16460, OB11G16500, OB11G16510, OB11G16540, OB11G16660, OB11G16670, OB11G16710,
OB11G16720, OB11G16730, OB11G16740, OB11G16770, OB11G16830, OB11G16840, OB11G16940, OB11G17180, OB11G17230, OB11G17260, OB11G17310, OB11G17330, OB11G17380, OB11G17390, OB11G17450, OB11G17470, OB11G17540, OB11G17550, OB11G17580, OB11G17620, OB11G17630, OB11G17640, OB11G17650, OB11G17690, OB11G17700,
OB11G17710, OB11G17780, OB11G17870, OB11G17890, OB11G17920, OB11G18040, OB11G18060, OB11G18180, OB11G18200, OB11G18210, OB11G18220, OB11G18270, OB11G18440, OB11G18460, OB11G18500, OB11G18630, OB11G18690, OB11G18740, OB11G18750, OB11G18760, OB11G18860, OB11G18870, OB11G18900, OB11G18940, OB11G19040,
OB11G19090, OB11G19130, OB11G19150, OB11G19160, OB11G19220, OB11G19270, OB11G19310, OB11G19410, OB11G19470, OB11G19530, OB11G19540, OB11G19550, OB11G19580, OB11G19600, OB11G19690, OB11G19720, OB11G19730, OB11G19800, OB11G19810, OB11G19990, OB11G20040, OB11G20060, OB11G20140, OB11G20160, OB11G20200,
OB11G20270, OB11G20290, OB11G20330, OB11G20510, OB11G20530, OB11G20630, OB11G20650, OB11G20680, OB11G20700, OB11G20770, OB11G20790, OB11G20810, OB11G20820, OB11G20870, OB11G20890, OB11G20970, OB11G21060, OB11G21070, OB11G21120, OB11G21150, OB11G21260, OB11G21290, OB11G21340, OB11G21370, OB11G21470,
OB11G21580, OB11G21590, OB11G21660, OB11G21670, OB11G21760, OB11G21770, OB11G21820, OB11G21830, OB11G21840, OB11G21880, OB11G21890, OB11G21910, OB11G21930, OB11G21940, OB11G22060, OB11G22090, OB11G22120, OB11G22170, OB11G22210, OB11G22250, OB11G22290, OB11G22330, OB11G22400, OB11G22410, OB11G22450,
OB11G22460, OB11G22540, OB11G22670, OB11G22690, OB11G22710, OB11G22730, OB11G22780, OB11G22830, OB11G22900, OB11G22970, OB11G22980, OB11G23010, OB11G23020, OB11G23040, OB11G23090, OB11G23100, OB11G23180, OB11G23200, OB11G23280, OB11G23360, OB11G23390, OB11G23410, OB11G23440, OB11G23500, OB11G23520,
OB11G23570, OB11G23580, OB11G23590, OB11G23600, OB11G23610, OB11G23690, OB11G23700, OB11G23710, OB11G23730, OB11G23880, OB11G24050, OB11G24070, OB11G24100, OB11G24230, OB11G24270, OB11G24410, OB11G24420, OB11G24450, OB11G24460, OB11G24480, OB11G24490, OB11G24600, OB11G24650, OB11G24670, OB11G24700,
OB11G24710, OB11G24720, OB11G24820, OB11G24860, OB11G24880, OB11G24930, OB11G24960, OB11G24980, OB11G25040, OB11G25110, OB11G25170, OB11G25250, OB11G25370, OB11G25410, OB11G25440, OB11G25470, OB11G25510, OB11G25520, OB11G25530, OB11G25560, OB11G25570, OB11G25600, OB11G25620, OB11G25670, OB11G25680,
OB11G25710, OB11G25720, OB11G25750, OB11G25780, OB11G25790, OB11G25800, OB11G25820, OB11G25870, OB11G25910, OB11G25940, OB11G25980, OB11G26000, OB11G26290, OB11G26420, OB11G26460, OB11G26500, OB11G26580, OB11G26670, OB11G26720, OB11G26820, OB11G26860, OB11G26890, OB11G26950, OB11G27050, OB11G27090,
OB11G27160, OB11G27170, OB11G27310, OB11G27320, OB11G27470, OB11G27510, OB11G27520, OB11G27660, OB11G27710, OB11G27730, OB11G27790, OB11G27880, OB11G27940, OB11G27960, OB11G28010, OB11G28020, OB11G28060, OB11G28070, OB11G28090, OB11G28220, OB11G28250, Ob12g0082E03_8, OB12G10110, OB12G10160, OB12G10190,
OB12G10220, OB12G10230, OB12G10330, OB12G10380, OB12G10400, OB12G10410, OB12G10520, OB12G10530, OB12G10590, OB12G10610, OB12G10640, OB12G10650, OB12G10660, OB12G10680, OB12G10770, OB12G10790, OB12G10830, OB12G10950, OB12G10960, OB12G11250, OB12G11270, OB12G11320, OB12G11370, OB12G11390, OB12G11480,
OB12G11590, OB12G11610, OB12G11630, OB12G11690, OB12G11720, OB12G11780, OB12G11810, OB12G11830, OB12G11850, OB12G11860, OB12G11870, OB12G11880, OB12G11940, OB12G11950, OB12G11970, OB12G12120, OB12G12170, OB12G12180, OB12G12210, OB12G12250, OB12G12300, OB12G12310, OB12G12350, OB12G12390, OB12G12430,
OB12G12440, OB12G12530, OB12G12570, OB12G12630, OB12G12780, OB12G12790, OB12G12870, OB12G12950, OB12G12960, OB12G13080, OB12G13100, OB12G13200, OB12G13250, OB12G13310, OB12G13370, OB12G13380, OB12G13460, OB12G13470, OB12G13500, OB12G13540, OB12G13570, OB12G13580, OB12G13610, OB12G13670, OB12G13820,
OB12G13860, OB12G13940, OB12G14080, OB12G14090, OB12G14140, OB12G14260, OB12G14340, OB12G14350, OB12G14360, OB12G14370, OB12G14380, OB12G14430, OB12G14440, OB12G14450, OB12G14480, OB12G14520, OB12G14540, OB12G14610, OB12G14620, OB12G14640, OB12G14810, OB12G14820, OB12G14830, OB12G14870, OB12G14900,
OB12G14910, OB12G14920, OB12G14980, OB12G15010, OB12G15070, OB12G15080, OB12G15100, OB12G15150, OB12G15170, OB12G15240, OB12G15270, OB12G15280, OB12G15310, OB12G15330, OB12G15360, OB12G15390, OB12G15420, OB12G15430, OB12G15490, OB12G15650, OB12G15660, OB12G15670, OB12G15780, OB12G15790, OB12G15810,
OB12G15940, OB12G15950, OB12G16070, OB12G16080, OB12G16130, OB12G16140, OB12G16160, OB12G16170, OB12G16190, OB12G16250, OB12G16260, OB12G16280, OB12G16350, OB12G16370, OB12G16410, OB12G16420, OB12G16440, OB12G16490, OB12G16500, OB12G16560, OB12G16610, OB12G16650, OB12G16710, OB12G16730, OB12G16910,
OB12G17000, OB12G17040, OB12G17110, OB12G17130, OB12G17140, OB12G17190, OB12G17200, OB12G17310, OB12G17410, OB12G17420, OB12G17430, OB12G17550, OB12G17640, OB12G17680, OB12G17690, OB12G17710, OB12G17780, OB12G17860, OB12G17960, OB12G18020, OB12G18030, OB12G18090, OB12G18110, OB12G18140, OB12G18160,
OB12G18280, OB12G18440, OB12G18580, OB12G18590, OB12G18670, OB12G18680, OB12G18750, OB12G18770, OB12G18860, OB12G18910, OB12G19070, OB12G19120, OB12G19130, OB12G19170, OB12G19200, OB12G19240, OB12G19380, OB12G19460, OB12G19490, OB12G19580, OB12G19590, OB12G19670, OB12G19730, OB12G19800, OB12G19880,
OB12G19890, OB12G19930, OB12G20070, OB12G20080, OB12G20130, OB12G20250, OB12G20260, OB12G20280, OB12G20320, OB12G20340, OB12G20370, OB12G20400, OB12G20410, OB12G20480, OB12G20590, OB12G20650, OB12G20670, OB12G20730, OB12G20770, OB12G20780, OB12G20800, OB12G20810, OB12G20820, OB12G20860, OB12G20880,
OB12G20890, OB12G21080, OB12G21110, OB12G21190, OB12G21200, OB12G21220, OB12G21500, OB12G21520, OB12G21550, OB12G21600, OB12G21620, OB12G21630, OB12G21680, OB12G21820, OB12G21830, OB12G21870, OB12G21940, OB12G21960, OB12G21990, OB12G22050, OB12G22110, OB12G22120, OB12G22240, OB12G22270, OB12G22340,
OB12G22380, OB12G22400, OB12G22460, OB12G22470, OB12G22500, OB12G22520, OB12G22530, OB12G22590, OB12G22640, OB12G22650, OB12G22670, OB12G22740, OB12G22780, OB12G22790, OB12G22810, OB12G22890, OB12G22970, OB12G23020, OB12G23030, OB12G23040, OB12G23050, OB12G23060, OB12G23090, OB12G23100, OB12G23130,
OB12G23160, OB12G23290, OB12G23310, OB12G23330, OB12G23360, OB12G23380, OB12G23390, OB12G23470, OB12G23530, OB12G23560, OB12G23580, OB12G23610, OB12G23750, OB12G23840, OB12G23890, OB12G23960, OB12G23990, OB12G24000, OB12G24030, OB12G24050, OB12G24080, OB12G24130, OB12G24140, OB12G24220, OB12G24230,
OB12G24290, OB12G24300, OB12G24350, OB12G24390, OB12G24400, OB12G24410, OB12G24430, OB12G24450, OB12G24460, OB12G24480, OB12G24490, OB12G24530, OB12G24580, OB12G24620, OB12G24630, OB12G24640, OB12G24720, OB12G24760, OB12G24790, OB12G24930, OB12G24960, OB12G24970, OB12G24990, OB12G25000, OB12G25030,
OB12G25050, OB12G25130, OB12G25140, OB12G25290, OB12G25350, OB12G25360, OB12G25370, OB12G25430, OB12G25650, OB12G25660, OB12G25710, OB12G25720, OB12G25730, OB12G25750, OB12G25760, OB12G25790, OB12G25910, OB12G25920, OB12G26090, OB12G26100, OB12G26120, OB12G26130, OB12G26140, OB12G26150, OB12G26160,
OB12G26210, OB12G26250, OB12G26320, OB12G26330, OB12G26350, OB12G26360, OB12G26460, OB12G26540, OB12G26590, OB12G26630, OB12G26770, OB12G26790, OB12G26810, OB12G26910, OB12G26930, OB12G27050, OB12G27090, OB12G27110, OB_Ba0011H08.30, PFK

Regulon: OB07G27820 targets
